Organism: Malus domestica
Source: MapMan bin assignment (PLAZA 5.0)

Genes assigned to this bin (3):
- MD02G1086400
- MD11G1154200
- MD15G1213500

MapMan bin: Lipid metabolism > glycerolipid biosynthesis > triacylglycerol > phospholipid:diacylglycerol acyltransferase activities > phospholipid:diacylglycerol acyltransferase (PDAT)
Identifier: 5.2.3.2.1
Parent bin: Lipid metabolism > glycerolipid biosynthesis > triacylglycerol > phospholipid:diacylglycerol acyltransferase activities
